MapMan bin: Cell cycle organisation > mitosis and meiosis > chromatin condensation > condensin II complex > component CAP-H2
Species: Glycine max
Database: MapMan bin assignment (PLAZA 5.0)
Identifier: 13.3.1.3.3
Parent bin: Cell cycle organisation > mitosis and meiosis > chromatin condensation > condensin II complex

Genes assigned to this bin (2):
- LOC100786571 (condensin-2 complex subunit H2)
- LOC100785753 (condensin-2 complex subunit H2)
